# Pyruvate metabolism - Clostridium taeniosporum
KEGG pathway ctae00620
Organism: Clostridium taeniosporum (Prokaryotes > Bacteria > Clostridia > Clostridium)
Genes are placed on KEGG's reference pathway by orthology. The organism may not use every step.
Class: Metabolism > Carbohydrate metabolism

Phosphate acetyltransferase-acetate kinase pathway, acetyl-CoA => acetate (module M00579, complete in this genome):
Step 1: Acetyl-CoA <=> Acetyl phosphate. Acetyl-CoA + Orthophosphate <=> CoA + Acetyl phosphate (R00230, EC 2.3.1.8). Catalysed by phosphate acetyltransferase: BGI42_05650; putative phosphotransacetylase: BGI42_07365.
Step 2: Acetyl phosphate <=> Acetate. ATP + Acetate <=> ADP + Acetyl phosphate (R00315, EC 2.7.2.1). Catalysed by acetate kinase: BGI42_05655.

Further reactions:
* Pyruvate <=> Acetyl-CoA. 2 Reduced ferredoxin + Acetyl-CoA + CO2 + 2 H+ <=> 2 Oxidized ferredoxin + Pyruvate + CoA (R01196, EC 1.2.7.1). Catalysed by pyruvate-ferredoxin/flavodoxin oxidoreductase: nifJ (BGI42_03760), nifJ (BGI42_09010).
* Pyruvate <=> Acetyl-CoA. Pyruvate + CoA + Oxidized flavodoxin <=> Acetyl-CoA + CO2 + Reduced flavodoxin (R10866, EC 1.2.8.1). Catalysed by pyruvate-ferredoxin/flavodoxin oxidoreductase: nifJ.
* Pyruvate <=> Phosphoenolpyruvate. ATP + Pyruvate + Orthophosphate <=> AMP + Phosphoenolpyruvate + Diphosphate (R00206, EC 2.7.9.1). Catalysed by pyruvate, orthophosphate dikinase: BGI42_04355.
* Phosphoenolpyruvate => Pyruvate. ATP + Pyruvate <=> ADP + Phosphoenolpyruvate (R00200, EC 2.7.1.40). Catalysed by pyruvate kinase: BGI42_10780, pyk (BGI42_02610), pyk (BGI42_13295).
* Acetyl phosphate => Acetate. Acetyl phosphate + H2O <=> Acetate + Orthophosphate (R00317, EC 3.6.1.7). Catalysed by acylphosphatase: BGI42_04575.
* Acetyl-CoA + Formate <=> Pyruvate. Acetyl-CoA + Formate <=> CoA + Pyruvate (R00212, EC 2.3.1.54). Catalysed by formate C-acetyltransferase: pflB (BGI42_10195).
* Acetyl-CoA => Acetoacetyl-CoA. 2 Acetyl-CoA <=> CoA + Acetoacetyl-CoA (R00238, EC 2.3.1.9). Catalysed by acetyl-CoA C-acetyltransferase: BGI42_02220.
* Acetyl-CoA => (R)-2-Hydroxybutane-1,2,4-tricarboxylate. Acetyl-CoA + H2O + 2-Oxoglutarate <=> (R)-2-Hydroxybutane-1,2,4-tricarboxylate + CoA (R00271, EC 2.3.3.14). Catalysed by homocitrate synthase NifV: nifV (BGI42_00525).
* Pyruvate => Oxaloacetate. ATP + Pyruvate + HCO3- <=> ADP + Orthophosphate + Oxaloacetate (R00344, EC 6.4.1.1). Catalysed by pyruvate carboxylase: BGI42_07200.
* Acetyl-CoA => Malonyl-CoA. ATP + Acetyl-CoA + HCO3- <=> ADP + Orthophosphate + Malonyl-CoA (R00742, EC 6.4.1.2). Catalysed by acetyl-CoA carboxylase, biotin carboxylase subunit: accC (BGI42_05285); acetyl-CoA carboxylase carboxyl transferase subunit alpha: BGI42_05295; acetyl-CoA carboxylase carboxyl transferase subunit beta: BGI42_05290; acetyl-CoA carboxylase biotin carboxyl carrier protein: accB (BGI42_05275).
* (R)-Lactate => Pyruvate. (R)-Lactate + 2 NAD+ + 2 Reduced ferredoxin <=> Pyruvate + 2 NADH + 2 Oxidized ferredoxin (R13049, EC 1.1.1.436). Catalysed by lactate dehydrogenase (NAD+,ferredoxin) subunit LctD: BGI42_01635; lactate dehydrogenase (NAD+,ferredoxin) subunit LctC: BGI42_01630; lactate dehydrogenase (NAD+,ferredoxin) subunit LctB: BGI42_01625.
* Phosphoenolpyruvate => Pyruvate. Nucleoside triphosphate + Pyruvate <=> NDP + Phosphoenolpyruvate (R02320, EC 2.7.1.40). Catalysed by pyruvate kinase: BGI42_10780, pyk.
* (S)-Lactate <=> Pyruvate. (S)-Lactate + NAD+ <=> Pyruvate + NADH + H+ (R00703, EC 1.1.1.27). Catalysed by L-lactate dehydrogenase: BGI42_10175.
* (S)-Lactate => Pyruvate. (S)-Lactate + 2 NAD+ + 2 Reduced ferredoxin <=> Pyruvate + 2 NADH + 2 Oxidized ferredoxin (R13050, EC 1.1.1.436). Catalysed by lactate dehydrogenase (NAD+,ferredoxin) subunit LctD: BGI42_01635; lactate dehydrogenase (NAD+,ferredoxin) subunit LctC: BGI42_01630; lactate dehydrogenase (NAD+,ferredoxin) subunit LctB: BGI42_01625.
* Acetaldehyde <=> Acetyl-CoA. Acetaldehyde + CoA + NAD+ <=> Acetyl-CoA + NADH + H+ (R00228, EC 1.2.1.10). Catalysed by acetaldehyde dehydrogenase / alcohol dehydrogenase: BGI42_08675.
* Ethanol <=> Acetaldehyde. Ethanol + NAD+ <=> Acetaldehyde + NADH + H+ (R00754, EC 1.1.1.1). Catalysed by acetaldehyde dehydrogenase / alcohol dehydrogenase: BGI42_08675.
* (R)-S-Lactoylglutathione => (R)-Lactate. (R)-S-Lactoylglutathione + H2O <=> Glutathione + (R)-Lactate (R01736, EC 3.1.2.6). Catalysed by hydroxyacylglutathione hydrolase: BGI42_04780.
* (R)-S-Lactoylglutathione <=> Methylglyoxal. (R)-S-Lactoylglutathione <=> Glutathione + Methylglyoxal (R02530, EC 4.4.1.5). Catalysed by lactoylglutathione lyase: BGI42_11605.

Modules complete in this genome:
* Phosphate acetyltransferase-acetate kinase pathway, acetyl-CoA => acetate (M00579)
* Pyruvate oxidation, pyruvate => acetyl-CoA (M00307)
